# Cellular respiration > tricarboxylic acid cycle > succinate dehydrogenase complex > assembly

Organism: Digitaria exilis
Source: MapMan bin assignment (PLAZA 5.0)

Cellular respiration > tricarboxylic acid cycle > succinate dehydrogenase complex > assembly > flavinylation factor (SDHAF2) (2):
Dexi8A01G0011200, Dexi8B01G0010140

Cellular respiration > tricarboxylic acid cycle > succinate dehydrogenase complex > assembly > assembly factor (SDHAF4) (4):
Dexi4B01G0004180 Dexi4B01G0006770 Dexi4A01G0004100 Dexi4A01G0004120

Identifier: 2.3.6.2
Parent bin: Cellular respiration > tricarboxylic acid cycle > succinate dehydrogenase complex
Child terms with annotated genes: Cellular respiration > tricarboxylic acid cycle > succinate dehydrogenase complex > assembly > flavinylation factor (SDHAF2) (2); Cellular respiration > tricarboxylic acid cycle > succinate dehydrogenase complex > assembly > assembly factor (SDHAF4) (4)
